A KEGG organism pathway
Organism: Cellulophaga omnivescoria (Prokaryotes > Bacteria > Bacteroidota > Cellulophaga)
Derived from the reference map by orthology, which does not show that the pathway is active here.
Only part of this genome's gene assignments is listed here.

Genes
* PBN93_00660: peptidylprolyl isomerase [K03767; EC 5.2.1.8]

This pathway is Viral life cycle - HIV-1 - Cellulophaga omnivescoria.
KEGG pathway comn03250
Class: Genetic Information Processing > Information processing in viruses
